Malonyl-CoA biosynthesis in Caproiciproducens galactitolivorans

Class: Lipid metabolism. Proteins placed by automatic annotation (unreviewed entries).

Sub-pathway: malonyl-CoA from acetyl-CoA
Step 1 of 1: biotin carboxylase (EC 6.3.4.14). Genes: accC (CAGA_10270, A0A4Z0XZQ5)
  N(6)-biotinyl-L-lysyl-[protein] + hydrogencarbonate + ATP = N(6)-carboxybiotinyl-L-lysyl-[protein] + ADP + phosphate + H(+) [RHEA:13501]
Step 1 of 1: acetyl-CoA carboxytransferase (EC 2.1.3.15). Genes: accD (CAGA_10280, A0A4Z0YBV5), accA (CAGA_10290, A0A4Z0YH30)
  N(6)-carboxybiotinyl-L-lysyl-[protein] + acetyl-CoA = N(6)-biotinyl-L-lysyl-[protein] + malonyl-CoA [RHEA:54728]
